Organism: Ricinus communis
Source: PlantRegMap
Method: promoter motif matches that lie in conserved elements or pass the FunTFBS conservation filter

Targets with a functional binding site (FunTFBS) (16):
29794.t000135, 29983.t000123, 29844.t000131, 29269.t000001, 29603.t000017, 29686.t000017, 29982.t000009, 29827.t000126, 29851.t000140, 30076.t000006, 27798.t000009, 29657.t000025, 29912.t000098, 29693.t000121, 29838.t000075, 29610.t000015

Targets with a motif in a conserved element (46):
29222.t000004, 29333.t000048, 29482.t000004, 29585.t000006, 29647.t000061, 29681.t000026, 29693.t000117, 29700.t000019, 29703.t000013, 29726.t000007, 29726.t000162, 29729.t000113, 29758.t000042, 29780.t000083, 29813.t000086, 29841.t000188, 29844.t000065, 29844.t000138, 29848.t000110, 29851.t000089, 29864.t000037, 29878.t000011, 29883.t000094, 29908.t000119, 29929.t000094,
29990.t000020, 30008.t000038, 30010.t000025, 30024.t000015, 30042.t000024, 30072.t000037, 30073.t000067, 30075.t000042, 30108.t000003, 30128.t000044, 30128.t000057, 30131.t000414, 30147.t000264, 30169.t000047, 30169.t000248, 30170.t000023, 30174.t000298, 30179.t000026, 30189.t000022, 30204.t000089, 30206.t000001

Regulon: 27538.t000013 targets
